L-rhamnose degradation in Vibrio xiamenensis

Class: Carbohydrate degradation. Proteins placed by automatic annotation (unreviewed entries).

Sub-pathway: glycerone phosphate from L-rhamnose
Step 1 of 3: L-rhamnose isomerase (EC 5.3.1.14). Genes: rhaA (SAMN04488136_10827, A0A1G7ZKR8)
  L-rhamnopyranose = L-rhamnulose [RHEA:23160]
